Pathway: Alanine, aspartate and glutamate metabolism - Theobroma cacao (cacao)
KEGG pathway tcc00250
Organism: Theobroma cacao (cacao) (Eukaryotes > Plants > Eudicots > Mallow family)
The steps and any description are KEGG's general ones. This genome's genes are matched to them by orthology.
Class: Metabolism > Amino acid metabolism

GABA (gamma-Aminobutyrate) shunt (module M00027, complete in this genome)
Step 1: L-Glutamate => 4-Aminobutanoate. L-Glutamate <=> 4-Aminobutanoate + CO2 (R00261, EC 4.1.1.15). Catalysed by glutamate decarboxylase: 18604490, GAD4 (18609957).
Step 2: 4-Aminobutanoate <=> Succinate semialdehyde. 4-Aminobutanoate + Pyruvate <=> Succinate semialdehyde + L-Alanine (R10178, EC 2.6.1.96). Catalysed by 4-aminobutyrate---pyruvate transaminase: POP2 (18612261).
Step 3: Succinate semialdehyde => Succinate. Succinate semialdehyde + NAD+ + H2O <=> Succinate + NADH + H+ (R00713, EC 1.2.1.24). Catalysed by succinate-semialdehyde dehydrogenase, mitochondrial: ALDH5F1 (18594997).

Further reactions
* L-Glutamate <=> Ammonia + 2-Oxoglutarate. L-Glutamate + NAD+ + H2O <=> 2-Oxoglutarate + Ammonia + NADH + H+ (R00243, EC 1.4.1.3). Catalysed by glutamate dehydrogenase (NAD(P)+): GDH1 (18600298), 18605252.
* L-Glutamine + 2-Oxoglutarate => L-Glutamate. 2 L-Glutamate + NAD+ <=> L-Glutamine + 2-Oxoglutarate + NADH + H+ (R00093, EC 1.4.1.14). Catalysed by glutamate synthase (NADH): GLT1 (18605743).
* L-Glutamate <=> Ammonia + 2-Oxoglutarate. L-Glutamate + NADP+ + H2O <=> 2-Oxoglutarate + Ammonia + NADPH + H+ (R00248, EC 1.4.1.3, 1.4.1.4). Catalysed by glutamate dehydrogenase (NAD(P)+): GDH1, 18605252; glutamate dehydrogenase (NADP+): 18596099.
* L-Glutamate => L-Glutamine. ATP + L-Glutamate + Ammonia <=> ADP + Orthophosphate + L-Glutamine (R00253, EC 6.3.1.2). Catalysed by glutamine synthetase: 18601193, GS2 (18602866), GLN1.3 (18604409), 18608511.
* L-Glutamine => Ammonia + L-Glutamate. L-Glutamine + H2O <=> L-Glutamate + Ammonia (R00256, EC 6.3.5.5). Catalysed by carbamoyl-phosphate synthase large subunit: CARB (18594090); carbamoyl-phosphate synthase small subunit: CARA (18611761).
* L-Glutamine => Carbamoyl phosphate. 2 ATP + L-Glutamine + HCO3- + H2O <=> 2 ADP + Orthophosphate + L-Glutamate + Carbamoyl phosphate (R00575, EC 6.3.5.5). Catalysed by carbamoyl-phosphate synthase large subunit: CARB; carbamoyl-phosphate synthase small subunit: CARA.
* 2-Oxoglutaramate => 2-Oxoglutarate. 2-Oxoglutaramate + H2O <=> 2-Oxoglutarate + Ammonia (R00269, EC 3.5.1.3). Catalysed by omega-amidase: 18588125, 18596203.
* L-Glutamine => D-Glucosamine 6-phosphate. L-Glutamine + D-Fructose 6-phosphate <=> L-Glutamate + D-Glucosamine 6-phosphate (R00768, EC 2.6.1.16). Catalysed by glutamine---fructose-6-phosphate transaminase (isomerizing): GFAT (18599279), 18614587.
* L-Glutamine => 5-Phosphoribosylamine. 5-Phosphoribosylamine + Diphosphate + L-Glutamate <=> L-Glutamine + 5-Phospho-alpha-D-ribose 1-diphosphate + H2O (R01072, EC 2.4.2.14). Catalysed by amidophosphoribosyltransferase: ASE2 (18607672).
* (S)-1-Pyrroline-5-carboxylate <=> L-Glutamate. (S)-1-Pyrroline-5-carboxylate + NAD+ + 2 H2O <=> L-Glutamate + NADH + H+ (R00707, EC 1.2.1.88). Catalysed by 1-pyrroline-5-carboxylate dehydrogenase: ALDH12A1 (18604617).
* (S)-1-Pyrroline-5-carboxylate <=> L-Glutamate. (S)-1-Pyrroline-5-carboxylate + NADP+ + 2 H2O <=> L-Glutamate + NADPH + H+ (R00708, EC 1.2.1.88). Catalysed by 1-pyrroline-5-carboxylate dehydrogenase: ALDH12A1.
* L-Alanine <=> Pyruvate. L-Alanine + 2-Oxoglutarate <=> Pyruvate + L-Glutamate (R00258, EC 2.6.1.2). Catalysed by alanine transaminase: 18596312; glutamate--glyoxylate aminotransferase: AOAT2 (18609536).
* L-Alanine => Pyruvate. L-Alanine + Glyoxylate <=> Pyruvate + Glycine (R00369, EC 2.6.1.44). Catalysed by alanine-glyoxylate transaminase / (R)-3-amino-2-methylpropionate-pyruvate transaminase: 18602267, AGT2 (18611649); alanine-glyoxylate transaminase / serine-glyoxylate transaminase / serine-pyruvate transaminase: AGT (18589941); glutamate--glyoxylate aminotransferase: AOAT2.
* 2-Oxosuccinamate => Oxaloacetate. 2-Oxosuccinamate + H2O <=> Oxaloacetate + Ammonia (R00348, EC 3.5.1.3). Catalysed by omega-amidase: 18588125, 18596203.
* L-Aspartate <=> Oxaloacetate. L-Aspartate + 2-Oxoglutarate <=> Oxaloacetate + L-Glutamate (R00355, EC 2.6.1.1). Catalysed by aspartate aminotransferase, chloroplastic: ASP5 (18587732); aspartate aminotransferase, cytoplasmic: ASP3 (18587936), 18587937, 18588579; aspartate aminotransferase, mitochondrial: ASP1 (18612074).
* L-Aspartate => Oxaloacetate. L-Aspartate + H2O + Oxygen <=> Oxaloacetate + Ammonia + Hydrogen peroxide (R00357, EC 1.4.3.16). Catalysed by L-aspartate oxidase: AO (18600759).
* L-Asparagine => L-Aspartate. L-Asparagine + H2O <=> L-Aspartate + Ammonia (R00485, EC 3.5.1.1). Catalysed by L-asparaginase / beta-aspartyl-peptidase: ASPGB1 (18591132), ASPGA1 (18604890).
* L-Aspartate <=> L-Asparagine. ATP + L-Aspartate + L-Glutamine + H2O <=> AMP + Diphosphate + L-Asparagine + L-Glutamate (R00578, EC 6.3.5.4). Catalysed by asparagine synthase (glutamine-hydrolysing): 18590469, ASN2 (18611569).
* L-Aspartate => N6-(1,2-Dicarboxyethyl)-AMP. GTP + IMP + L-Aspartate <=> GDP + Orthophosphate + N6-(1,2-Dicarboxyethyl)-AMP (R01135, EC 6.3.4.4). Catalysed by adenylosuccinate synthase: ADSS (18599007).
* N6-(1,2-Dicarboxyethyl)-AMP => Fumarate. N6-(1,2-Dicarboxyethyl)-AMP <=> Fumarate + AMP (R01083, EC 4.3.2.2). Catalysed by adenylosuccinate lyase: 18585950.
* L-Aspartate => N-Carbamoyl-L-aspartate. Carbamoyl phosphate + L-Aspartate <=> Orthophosphate + N-Carbamoyl-L-aspartate (R01397, EC 2.1.3.2). Catalysed by aspartate carbamoyltransferase catalytic subunit: PYRB (18593445).
* L-Aspartate => N-(L-Arginino)succinate. ATP + L-Citrulline + L-Aspartate <=> AMP + Diphosphate + N-(L-Arginino)succinate (R01954, EC 6.3.4.5). Catalysed by argininosuccinate synthase: LOC18605079 (18605079).
* N-(L-Arginino)succinate => Fumarate. N-(L-Arginino)succinate <=> Fumarate + L-Arginine (R01086, EC 4.3.2.1). Catalysed by argininosuccinate lyase: 18591808.

Compounds on the reference map, across all species
Ammonia; Pyruvate; L-Glutamate; 2-Oxoglutarate; Oxaloacetate; L-Alanine; Succinate; L-Aspartate; L-Glutamine; Fumarate; L-Asparagine; Citrate; Carbamoyl phosphate; Succinate semialdehyde; 4-Aminobutanoate; D-Glucosamine 6-phosphate; D-Aspartate; N-Carbamoyl-L-aspartate; 2-Oxoglutaramate; N-Acetyl-L-aspartate; 2-Oxosuccinamate; 5-Phosphoribosylamine; N-(L-Arginino)succinate; N6-(1,2-Dicarboxyethyl)-AMP; (S)-1-Pyrroline-5-carboxylate; N-Acetylaspartylglutamate; beta-Citryl-L-glutamate; N-Acetylaspartylglutamylglutamate

Modules complete in this genome
* GABA (gamma-Aminobutyrate) shunt (M00027)

Related pathways
* Glycolysis / Gluconeogenesis; Citrate cycle (TCA cycle); Arginine biosynthesis; Purine metabolism; Pyrimidine metabolism; Glycine, serine and threonine metabolism; Monobactam biosynthesis; Lysine biosynthesis; Arginine and proline metabolism; Histidine metabolism; beta-Alanine metabolism; Cyanoamino acid metabolism; D-Amino acid metabolism; Glutathione metabolism; Amino sugar and nucleotide sugar metabolism; Pyruvate metabolism; Glyoxylate and dicarboxylate metabolism; Butanoate metabolism; C5-Branched dibasic acid metabolism; Nicotinate and nicotinamide metabolism; Pantothenate and CoA biosynthesis; Porphyrin metabolism; Nitrogen metabolism
